Organism: Bombycilla garrulus. Proteins placed by automatic annotation (unreviewed entries).

Member: diacylglycerol kinase (ATP) (EC 2.7.1.107). Genes: Dgkh (BOMGAR_R10710, A0A7L1MC94), Dgkd (BOMGAR_R12289, A0A7L1MM79)
  a 1,2-diacyl-sn-glycerol + ATP = a 1,2-diacyl-sn-glycero-3-phosphate + ADP + H(+) [RHEA:10272]
  1,2-di-(9Z-octadecenoyl)-sn-glycerol + ATP = 1,2-di-(9Z-octadecenoyl)-sn-glycero-3-phosphate + ADP + H(+) [RHEA:40327]
Member: diacylglycerol kinase (ATP) (EC 2.7.1.107). Genes: Dgkb_1 (BOMGAR_R08555, A0A7L1MM01)
  a 1,2-diacyl-sn-glycerol + ATP = a 1,2-diacyl-sn-glycero-3-phosphate + ADP + H(+) [RHEA:10272]
  1,2-di-(9Z-octadecenoyl)-sn-glycerol + ATP = 1,2-di-(9Z-octadecenoyl)-sn-glycero-3-phosphate + ADP + H(+) [RHEA:40327]
  1-octadecanoyl-2-(5Z,8Z,11Z,14Z-eicosatetraenoyl)-sn-glycerol + ATP = 1-octadecanoyl-2-(5Z,8Z,11Z,14Z-eicosatetraenoyl)-sn-glycero-3-phosphate + ADP + H(+) [RHEA:40323]
  1,2-didecanoyl-sn-glycerol + ATP = 1,2-didecanoyl-sn-glycero-3-phosphate + ADP + H(+) [RHEA:43428]
Member: diacylglycerol kinase (ATP) (EC 2.7.1.107). Genes: Dgke (BOMGAR_R02970, A0A7L1MCI0)
  a 1,2-diacyl-sn-glycerol + ATP = a 1,2-diacyl-sn-glycero-3-phosphate + ADP + H(+) [RHEA:10272]
  1,2-di-(9Z-octadecenoyl)-sn-glycerol + ATP = 1,2-di-(9Z-octadecenoyl)-sn-glycero-3-phosphate + ADP + H(+) [RHEA:40327]
  1-octadecanoyl-2-(9Z,12Z)-octadecadienoyl-sn-glycerol + ATP = 1-octadecanoyl-2-(9Z,12Z-octadecadienoyl)-sn-glycero-3-phosphate + ADP + H(+) [RHEA:40339]
  1-eicosanoyl-2-(5Z,8Z,11Z,14Z)-eicosatetraenoyl-sn-glycerol + ATP = 1-eicosanoyl-2-(5Z,8Z,11Z,14Z)-eicosatetraenoyl-sn-glycero-3-phosphate + ADP + H(+) [RHEA:40331]
  1,2-di-(5Z,8Z,11Z,14Z)-eicosatetraenoyl-sn-glycerol + ATP = 1,2-di-(5Z,8Z,11Z,14Z)-eicosatetraenoyl-sn-glycero-3-phosphate + ADP + H(+) [RHEA:40351]
  1-hexadecanoyl-2-(5Z,8Z,11Z,14Z-eicosatetraenoyl)-sn-glycerol + ATP = 1-hexadecanoyl-2-(5Z,8Z,11Z,14Z-eicosatetraenoyl)-sn-glycero-3-phosphate + ADP + H(+) [RHEA:40335]
  1,2-di-(9Z,12Z-octadecadienoyl)-sn-glycerol + ATP = 1,2-di-(9Z,12Z-octadecadienoyl)-sn-glycero-3-phosphate + ADP + H(+) [RHEA:40355]
Member: diacylglycerol kinase (ATP) (EC 2.7.1.107). Genes: Dgki (BOMGAR_R03482, A0A7L1LY32)
  1,2-di-(9Z-octadecenoyl)-sn-glycerol + ATP = 1,2-di-(9Z-octadecenoyl)-sn-glycero-3-phosphate + ADP + H(+) [RHEA:40327]
  a 1,2-diacyl-sn-glycerol + ATP = a 1,2-diacyl-sn-glycero-3-phosphate + ADP + H(+) [RHEA:10272]
  1-octadecanoyl-2-(5Z,8Z,11Z,14Z-eicosatetraenoyl)-sn-glycerol + ATP = 1-octadecanoyl-2-(5Z,8Z,11Z,14Z-eicosatetraenoyl)-sn-glycero-3-phosphate + ADP + H(+) [RHEA:40323]
Member: diacylglycerol kinase (ATP) (EC 2.7.1.107); alkylglycerol kinase (EC 2.7.1.93). Genes: Dgkz (BOMGAR_R07741, A0A7L1M6V9)
  1,2-di-(9Z-octadecenoyl)-sn-glycerol + ATP = 1,2-di-(9Z-octadecenoyl)-sn-glycero-3-phosphate + ADP + H(+) [RHEA:40327]
  a 1,2-diacyl-sn-glycerol + ATP = a 1,2-diacyl-sn-glycero-3-phosphate + ADP + H(+) [RHEA:10272]
  1-octadecanoyl-2-(5Z,8Z,11Z,14Z-eicosatetraenoyl)-sn-glycerol + ATP = 1-octadecanoyl-2-(5Z,8Z,11Z,14Z-eicosatetraenoyl)-sn-glycero-3-phosphate + ADP + H(+) [RHEA:40323]
  1,2-didecanoyl-sn-glycerol + ATP = 1,2-didecanoyl-sn-glycero-3-phosphate + ADP + H(+) [RHEA:43428]
  a 1-O-alkyl-sn-glycerol + ATP = a 1-O-alkyl-sn-glycero-3-phosphate + ADP + H(+) [RHEA:16937]
  1-O-hexadecyl-2-acetyl-sn-glycerol + ATP = 1-O-hexadecyl-2-acetyl-sn-glycero-3-phosphate + ADP + H(+) [RHEA:41676]
  1-O-hexadecyl-sn-glycerol + ATP = 1-O-hexadecyl-sn-glycero-3-phosphate + ADP + H(+) [RHEA:41672]
  1-O-alkyl-2-acyl-sn-glycerol + ATP = 1-O-alkyl-2-acyl-sn-glycero-3-phosphate + ADP + H(+) [RHEA:44072]
  1-O-hexadecyl-2-(5Z,8Z,11Z,14Z-eicosatetraenoyl)-sn-glycerol + ATP = 1-O-hexadecyl-2-(5Z,8Z,11Z,14Z-eicosatetraenoyl)-sn-glycero-3-phosphate + ADP + H(+) [RHEA:40403]
  1-hexadecanoyl-2-(9Z-octadecenoyl)-sn-glycerol + ATP = 1-hexadecanoyl-2-(9Z-octadecenoyl)-sn-glycero-3-phosphate + ADP + H(+) [RHEA:43416]
  1-O-hexadecyl-2-(9Z-octadecenoyl)-sn-glycerol + ATP = 1-O-hexadecyl-2-(9Z-octadecenoyl)-sn-glycero-3-phosphate + ADP + H(+) [RHEA:40407]
  1-eicosanoyl-2-(5Z,8Z,11Z,14Z)-eicosatetraenoyl-sn-glycerol + ATP = 1-eicosanoyl-2-(5Z,8Z,11Z,14Z)-eicosatetraenoyl-sn-glycero-3-phosphate + ADP + H(+) [RHEA:40331]
  1,2-di-(5Z,8Z,11Z,14Z)-eicosatetraenoyl-sn-glycerol + ATP = 1,2-di-(5Z,8Z,11Z,14Z)-eicosatetraenoyl-sn-glycero-3-phosphate + ADP + H(+) [RHEA:40351]
  1-hexadecanoyl-2-(5Z,8Z,11Z,14Z-eicosatetraenoyl)-sn-glycerol + ATP = 1-hexadecanoyl-2-(5Z,8Z,11Z,14Z-eicosatetraenoyl)-sn-glycero-3-phosphate + ADP + H(+) [RHEA:40335]
  1-(9Z-octadecenoyl)-2-hexadecanoyl-sn-glycerol + ATP = 1-(9Z)-octadecenoyl-2-hexadecanoyl-sn-glycero-3-phosphate + ADP + H(+) [RHEA:43420]
  1,2-ditetradecanoyl-sn-glycerol + ATP = 1,2-ditetradecanoyl-sn-glycero-3-phosphate + ADP + H(+) [RHEA:43444]
  1-octadecanoyl-2-(4Z,7Z,10Z,13Z,16Z,19Z-docosahexaenoyl)-sn-glycerol + ATP = 1-octadecanoyl-2-(4Z,7Z,10Z,13Z,16Z,19Z-docosahexaenoyl)-sn-glycero-3-phosphate + ADP + H(+) [RHEA:40359]
  1-octadecanoyl-2-(9Z-octadecenoyl)-sn-glycerol + ATP = 1-octadecanoyl-2-(9Z-octadecenoyl)-sn-glycero-3-phosphate + ADP + H(+) [RHEA:43424]
Member: diacylglycerol kinase (ATP) (EC 2.7.1.107); alkylglycerol kinase (EC 2.7.1.93). Genes: Dgkq (BOMGAR_R04275, A0A7L1ML61)
  1,2-di-(9Z-octadecenoyl)-sn-glycerol + ATP = 1,2-di-(9Z-octadecenoyl)-sn-glycero-3-phosphate + ADP + H(+) [RHEA:40327]
  a 1,2-diacyl-sn-glycerol + ATP = a 1,2-diacyl-sn-glycero-3-phosphate + ADP + H(+) [RHEA:10272]
  1-octadecanoyl-2-(5Z,8Z,11Z,14Z-eicosatetraenoyl)-sn-glycerol + ATP = 1-octadecanoyl-2-(5Z,8Z,11Z,14Z-eicosatetraenoyl)-sn-glycero-3-phosphate + ADP + H(+) [RHEA:40323]
  1-O-alkyl-2-acyl-sn-glycerol + ATP = 1-O-alkyl-2-acyl-sn-glycero-3-phosphate + ADP + H(+) [RHEA:44072]
  a 1-O-alkyl-sn-glycerol + ATP = a 1-O-alkyl-sn-glycero-3-phosphate + ADP + H(+) [RHEA:16937]
  1-O-hexadecyl-sn-glycerol + ATP = 1-O-hexadecyl-sn-glycero-3-phosphate + ADP + H(+) [RHEA:41672]
  1-O-hexadecyl-2-acetyl-sn-glycerol + ATP = 1-O-hexadecyl-2-acetyl-sn-glycero-3-phosphate + ADP + H(+) [RHEA:41676]
Member: diacylglycerol kinase (ATP) (EC 2.7.1.107); ceramide kinase (EC 2.7.1.138); acylglycerol kinase (EC 2.7.1.94). Genes: Agk (BOMGAR_R01867, A0A7L1M3F9)
  1,2-di-(9Z-octadecenoyl)-sn-glycerol + ATP = 1,2-di-(9Z-octadecenoyl)-sn-glycero-3-phosphate + ADP + H(+) [RHEA:40327]
  a 1,2-diacyl-sn-glycerol + ATP = a 1,2-diacyl-sn-glycero-3-phosphate + ADP + H(+) [RHEA:10272]
  1-(9Z-octadecenoyl)-sn-glycerol + ATP = 1-(9Z-octadecenoyl)-sn-glycero-3-phosphate + ADP + H(+) [RHEA:41079]
  1-hexadecanoyl-sn-glycerol + ATP = 1-hexadecanoyl-sn-glycero-3-phosphate + ADP + H(+) [RHEA:43308]
  N-(hexanoyl)sphing-4-enine + ATP = N-hexanoylsphing-4-enine 1-phosphate + ADP + H(+) [RHEA:43312]
  2-(5Z,8Z,11Z,14Z-eicosatetraenoyl)-glycerol + ATP = 2-(5Z,8Z,11Z,14Z-eicosatetraenoyl)-sn-glycero-3-phosphate + ADP + H(+) [RHEA:43316]
  an N-acylsphing-4-enine + ATP = an N-acylsphing-4-enine 1-phosphate + ADP + H(+) [RHEA:17929]
  a monoacylglycerol + ATP = a monoacyl-sn-glycero-3-phosphate + ADP + H(+) [RHEA:19293]
  a 2-acylglycerol + ATP = a 2-acyl-sn-glycerol 3-phosphate + ADP + H(+) [RHEA:39847]
  a 1-acyl-sn-glycerol + ATP = a 1-acyl-sn-glycero-3-phosphate + ADP + H(+) [RHEA:33747]
  1-(5Z,8Z,11Z,14Z-eicosatetraenoyl)-sn-glycerol + ATP = 1-(5Z,8Z,11Z,14Z-eicosatetraenoyl)-sn-glycero-3-phosphate + ADP + H(+) [RHEA:43328]

Pathway: glycerolipid metabolism (lipid metabolism) in Bombycilla garrulus.
